Organism: Sphaerobacter thermophilus DSM 20745, genome GCF_000024985.1 (Other_Bacteria); 1 of 1 orthologous groups of one pathway present.

- Eda, 2-keto-3-deoxy-6-phosphogluconate aldolase (COG0800; EC 4.1.2.14): STHE_RS04780 (WP_012871436.1, 214 aa)

Pathway or system: Entner-Doudoroff pathway.
